Pathway: Biosynthesis of various plant secondary metabolites - Streptomyces griseochromogenes
KEGG pathway sgs00999
Organism: Streptomyces griseochromogenes (Prokaryotes > Bacteria > Actinomycetota > Streptomyces)
The steps and any description are KEGG's general ones. This genome's genes are matched to them by orthology.
Class: Metabolism > Biosynthesis of other secondary metabolites

Reactions:
  L-Methionine => S-Adenosyl-L-methionine. Orthophosphate + Diphosphate + S-Adenosyl-L-methionine <=> ATP + L-Methionine + H2O (R00177, EC 2.5.1.6). Catalysed by S-adenosylmethionine synthetase: AVL59_33845.
  cis-beta-D-Glucosyl-2-hydroxycinnamate => cis-2-Hydroxycinnamate. cis-beta-D-Glucosyl-2-hydroxycinnamate + H2O <=> cis-2-Hydroxycinnamate + D-Glucose (R04998, EC 3.2.1.21). Catalysed by beta-glucosidase: AVL59_08720, AVL59_39095; beta-glucosidase: AVL59_14430, AVL59_39860, AVL59_41685.

Compounds on the reference map, across all species:
S-Adenosyl-L-methionine; Acetyl-CoA; Oxaloacetate; L-Aspartate; L-Methionine; Phosphoenolpyruvate; L-Tryptophan; L-Phenylalanine; L-Tyrosine; Malonyl-CoA; Anthranilate; Agmatine; p-Coumaroyl-CoA; Chorismate; Prephenate; Caffeoyl-CoA; Geranylgeranyl diphosphate; Feruloyl-CoA; trans-Cinnamate; trans,trans-Farnesyl diphosphate; Indole; Shikimate; Coniferyl alcohol; Squalene; Bergaptol; Xanthotoxol; (S)-2,3-Epoxysqualene; 1-O-Galloyl-beta-D-glucose; 3-(2-Hydroxyphenyl)propanoate; Gallate; Scopolin; Bergapten; Scopoletin; trans-2-Hydroxycinnamate; Xanthotoxin; Isopimpinellin; Dihydrocoumarin; 3-Dehydroshikimate; 5-Hydroxyxanthotoxin; Indoleglycerol phosphate; p-Coumaroylagmatine; Pentagalloylglucose; DIMBOA-glucoside; trans-beta-D-Glucosyl-2-hydroxycinnamate; Nicotianamine; (+)-Pinoresinol; cis-2-Hydroxycinnamate; cis-beta-D-Glucosyl-2-hydroxycinnamate; Coumarin; Zeaxanthin; Dronabinol; Cannabidiol; Gramine; Hordatine A; Hordatine B; Crocetin; Crocin; beta-Amyrin; Echinocystic acid; Ginsenoside Rg1; Quillaic acid; Angelicin; Esculetin; Fraxetin; Marmesin; Psoralen; Scoparone; Umbelliferone; Deoxypodophyllotoxin; Dihydroanhydropodorhizol; Lariciresinol; Matairesinol; Cannabidiolic acid; Podophyllotoxin; 3-Hydroxyindolin-2-one; Indolin-2-one; 2'-Deoxymugineic acid; 3''-Deamino-3''-oxonicotianamine; Mugineic acid; 3-Epihydroxymugineic acid; 3-Epihydroxy-2'-deoxymugineic acid; HBOA; DIBOA; DIBOA-glucoside; Picrocrocin; Safranal; Oleanolic acid; trans-Crocetin (beta-D-glucosyl) (beta-D-gentibiosyl) ester; TRIBOA-glucoside; Isoscopoletin; Osthenol; Demethylsuberosin; Secoisolariciresinol; Feruloylagmatine; (+)-Columbianetin; Crocetin dialdehyde; (3S)-3-Hydroxycyclocitral; Dammarenediol-II; beta-D-Glucosyl crocetin; Bis(beta-D-glucosyl) crocetin; beta-D-Gentiobiosyl crocetin; Cannabigerolate; 3,5,7-Trioxododecanoyl-CoA; 2,4-Dihydroxy-6-pentylbenzoate; (-)-Lariciresinol; (-)-Pinoresinol; (+)-Secoisolariciresinol; Ginsenoside Rb1; Protopanaxadiol; Protopanaxatriol; Ginsenoside Rd; Ginsenoside Rg3; Ginsenoside F2; Ginsenoside F1; beta-Citraurin; Bursehernin; (-)-5'-Demethylyatein; Pluviatolide; 6-Hydroxyferuloyl-CoA; 3-(Aminomethyl)indole; (1H-Indol-3-yl)-N-methylmethanamine; Delta9-Tetrahydrocannabinolate; Sideretin; 2,4-Dihydroxycinnamoyl-CoA; Ginsenoside C-K; (20S)-Ginsenoside Rh2; Ginsenoside Rh1; Bergamottin; Epoxybergamottin; 6',7'-Dihydroxybergamottin; 3,5-Dehydroshikimate; 5,8-Dihydroxypsoralen; 8-Hydroxybergapten; 6,7,8-Trihydroxycoumarin; Quillaic acid 3-O-beta-D-glucuronide; Quillaic acid 3-O-beta-D-galactosyl-1,2-beta-D-glucuronide; Quillaic acid 3-O-beta-D-xylosyl-1,3-(beta-D-galactosyl-1,2)-beta-D-glucuronide; Quillaic acid 3-O-alpha-L-rhamnosyl-1,3-(beta-D-galactosyl-1,2)-beta-D-glucuronide; Quillaic acid 3-O-beta-D-xylosyl-1,3-(beta-D-galactosyl-1,2)-beta-D-glucuronide-28-O-beta-D-fucoside; Quillaic acid 3-O-alpha-L-rhamnosyl-1,3-(beta-D-galactosyl-1,2)-beta-D-glucuronide-28-O-beta-D-fucoside; Quillaic acid 3-O-beta-D-xylosyl-1,3-(beta-D-galactosyl-1,2)-beta-D-glucuronide-28-O-alpha-L-rhamnosyl-1,2-beta-D-fucoside; Quillaic acid 3-O-alpha-L-rhamnosyl-1,3-(beta-D-galactosyl-1,2)-beta-D-glucuronide-28-O-alpha-L-rhamnosyl-1,2-beta-D-fucoside; Quillaic acid 3-O-beta-D-xylosyl-1,3-(beta-D-galactosyl-1,2)-beta-D-glucuronide-28-O-beta-D-xylosyl-1,4-alpha-L-rhamnosyl-1,2-beta-D-fucoside; Quillaic acid 3-O-alpha-L-rhamnosyl-1,3-(beta-D-galactosyl-1,2)-beta-D-glucuronide-28-O-beta-D-xylosyl-1,4-alpha-L-rhamnosyl-1,2-beta-D-fucoside; Quillaic acid 3-O-beta-D-xylosyl-1,3-(beta-D-galactosyl-1,2)-beta-D-glucuronide-28-O-beta-D-xylosyl-1,3-beta-D-xylosyl-1,4-alpha-L-rhamnosyl-1,2-beta-D-fucoside; Quillaic acid 3-O-alpha-L-rhamnosyl-1,3-(beta-D-galactosyl-1,2)-beta-D-glucuronide-28-O-beta-D-xylosyl-1,3-beta-D-xylosyl-1,4-alpha-L-rhamnosyl-1,2-beta-D-fucoside; Quillaic acid 3-O-beta-D-xylosyl-1,3-(beta-D-galactosyl-1,2)-beta-D-glucuronide-28-O-beta-D-apiosyl-1,3-beta-D-xylosyl-1,4-alpha-L-rhamnosyl-1,2-beta-D-fucoside; Quillaic acid 3-O-alpha-L-rhamnosyl-1,3-(beta-D-galactosyl-1,2)-beta-D-glucuronide-28-O-beta-D-apiosyl-1,3-beta-D-xylosyl-1,4-alpha-L-rhamnosyl-1,2-beta-D-fucoside; Quillaic acid 3-O-beta-D-xylosyl-1,3-(beta-D-galactosyl-1,2)-beta-D-glucuronide 28-O-beta-D-apiosyl-1,3-beta-D-xylosyl-1,4-(beta-D-glucosyl-1,3)-alpha-L-rhamnosyl-1,2-(alpha-L-rhamnosyl-1,3)-4-O-acetyl-beta-D-fucoside

Related pathways:
  Glycolysis / Gluconeogenesis; Citrate cycle (TCA cycle); Cysteine and methionine metabolism; Phenylalanine, tyrosine and tryptophan biosynthesis; Terpenoid backbone biosynthesis
